MapMan bin: Protein biosynthesis > translation initiation > Pre-Initiation Complex (PIC) module > eIF2 Met-tRNA binding factor activity > eIF2 Met-tRNA binding factor complex > component eIF2-alpha
Species: Lotus japonicus
Database: MapMan bin assignment (PLAZA 5.0)
Identifier: 17.4.1.2.1.1
Parent bin: Protein biosynthesis > translation initiation > Pre-Initiation Complex (PIC) module > eIF2 Met-tRNA binding factor activity > eIF2 Met-tRNA binding factor complex

Genes assigned to this bin (1):
- Lj1g0017186
